Path2Models BMID000000140925: Reactions with no subsystem (part 1 of 5)
Organism: Desulfatibacillum alkenivorans (strain AK-01)
658 reactions and 596 genes.

1. Coenzyme B:coenzyme M:methanophenazine oxidoreductase, EC 1.8.98.1
   coenzyme M + Coenzyme B ⇌ CoM-S-S-CoB(4-)  (intracellular)
   Genes: Dalk_4839 or Dalk_5067 or Dalk_0247 or Dalk_1624 or Dalk_4966

2. MNXR8196_i, EC 1.8.98.1
   methanophenazine + coenzyme M + coenzyme B(3-) ⇌ CoM-S-S-CoB(4-) + dihydromethanophenazine  (intracellular)
   Genes: MetaCyc_GHP2_1581_MONOMER or MetaCyc_GHP2_4903_MONOMER or MetaCyc_GHP2_5132_MONOMER

3. hydrogen:2-(2,3-dihydropentaprenyloxy)phenazine oxidoreductase, EC 1.12.2.-, 1.12.98.3
   methanophenazine + H2 ⇌ dihydromethanophenazine  (intracellular)
   Genes: MetaCyc_GHP2_1582_MONOMER or MetaCyc_GHP2_1639_MONOMER or MetaCyc_GHP2_1640_MONOMER or MetaCyc_GHP2_2294_MONOMER or MetaCyc_GHP2_2805_MONOMER or MetaCyc_GHP2_3095_MONOMER or MetaCyc_GHP2_3300_MONOMER or MetaCyc_GHP2_5030_MONOMER or MetaCyc_GHP2_5128_MONOMER

4. Cystathionine L-homocysteine-lyase (deaminating), EC 4.4.1.8
   H2O + cystathionine ⇌ homocysteine zwitterion + NH4(+) + pyruvate  (intracellular)
   Genes: Dalk_0849 or Dalk_4468

5. Monocarboxylic acid amide amidohydrolase, EC 3.5.1.4
   H2O + monocarboxylic acid amide ⇌ H(+) + NH4(+) + fatty acid anion  (intracellular)
   Genes: MetaCyc_GHP2_698_MONOMER or MetaCyc_GHP2_737_MONOMER or MetaCyc_GHP2_2794_MONOMER

6. Acyl phosphate phosphohydrolase, EC 3.6.1.7
   H(+) + fatty acid anion + phosphate ⇌ acyl monophosphate + H2O  (intracellular)
   Genes: MetaCyc_GHP2_213_MONOMER

7. MNXR63417_i, EC 3.1.2.14
   H2O + acyl-[acyl-carrier protein] ⇌ fatty acid anion + holo-[acyl-carrier protein]  (intracellular)
   Genes: MetaCyc_GHP2_2670_MONOMER

8. aldehyde:NADP+ oxidoreductase, EC 1.2.1.4, 1.2.1.5
   H2O + aldehyde + NADP(+) ⇌ 2 H(+) + NADPH + fatty acid anion  (intracellular)
   Genes: MetaCyc_GHP2_1993_MONOMER or MetaCyc_GHP2_3623_MONOMER or MetaCyc_GHP2_3992_MONOMER or MetaCyc_GHP2_5052_MONOMER

9. aldehyde:ferredoxin oxidoreductase, EC 1.2.7.5
   3 H(+) + 2 reduced ferredoxin + fatty acid anion ⇌ 2 oxidized ferredoxin + H2O + aldehyde  (intracellular)
   Genes: MetaCyc_GHP2_257_MONOMER or MetaCyc_GHP2_710_MONOMER or MetaCyc_GHP2_2449_MONOMER or MetaCyc_GHP2_2796_MONOMER or MetaCyc_GHP2_4532_MONOMER or MetaCyc_GHP2_4756_MONOMER

10. RCH2NH2:oxygen oxidoreductase(deaminating)(flavin-containing), EC 1.4.3.10, 1.4.3.12, 1.4.3.21, 1.4.3.22, 1.4.3.4, 1.4.3.5, 1.4.3.8
   H2O + dioxygen + an alkylamine ⇌ H(+) + NH4(+) + hydrogen peroxide + aldehyde  (intracellular)
   Genes: MetaCyc_GHP2_2115_MONOMER or MetaCyc_GHP2_3371_MONOMER or MetaCyc_GHP2_3421_MONOMER or MetaCyc_GHP2_4088_MONOMER or MetaCyc_GHP2_4101_MONOMER

11. MNXR62931_i, EC 1.4.3.19
   H(+) + 2-iminoacetate + H2O ⇌ NH4(+) + glyoxylate  (intracellular)

12. MNXR22522_i
   2 H2O + acetyl-CoA(4-) ⇌ 5 H(+) + CoA + glyoxylate  (intracellular)

13. MNXR3074_i, EC 4.1.3.1
   D-threo-isocitrate(3-) ⇌ succinate(2-) + glyoxylate  (intracellular)

14. succinate:acceptor oxidoreductase, EC 1.3.99.1
   AH2 + fumarate(2-) ⇌ succinate(2-) + an oxidized electron acceptor  (intracellular)
   Genes: Dalk_0748 or Dalk_3155 or Dalk_3156 or Dalk_3157 or Dalk_4443 or MetaCyc_GHP2_3189_MONOMER or MetaCyc_GHP2_3191_MONOMER or MetaCyc_GHP2_4499_MONOMER or MetaCyc_GHP2_4500_MONOMER

15. hydrogen:(acceptor) oxidoreductase, EC 1.12.1.2, 1.12.2.1, 1.12.99.6
   AH2 ⇌ an oxidized electron acceptor + H2  (intracellular)
   Genes: MetaCyc_GHP2_2300_MONOMER

16. (R)-2-hydroxy-acid:acceptor 2-oxidoreductase, EC 1.1.99.6
   pyruvate + AH2 ⇌ (R)-lactate + an oxidized electron acceptor  (intracellular)
   Genes: MetaCyc_GHP2_1679_MONOMER

17. MNXR62088_i
   (O(3)S.S.SO(3))(2-) + AH2 + HSO(3)(-) ⇌ trioxidosulfanidosulfate(1-) + 2 HSO(3)(-) + an oxidized electron acceptor  (intracellular)

18. MNXR62680_i, EC 1.3.99.-
   AH2 + (2E)-3-[(3aS,4S,5R,7aS)-5-hydroxy-7a-methyl-1-oxo-octahydro-1H-inden-4-yl]prop-2-enoyl-CoA ⇌ 5-hydroxy-3-[(3aS,4S,5R,7aS)-7a-methyl-1,5-dioxo-octahydro-1H-inden-4-yl]propanoyl-CoA + an oxidized electron acceptor  (intracellular)
   Genes: MetaCyc_GHP2_2691_MONOMER

19. MNXR22342_i, EC 1.1.1.145
   H(+) + NADPH + 3-[(3aS,4S,7aS)-7a-methyl-1,5-dioxo-octahydro-1H-inden-4-yl]propanoyl-CoA ⇌ 5-hydroxy-3-[(3aS,4S,5R,7aS)-7a-methyl-1,5-dioxo-octahydro-1H-inden-4-yl]propanoyl-CoA + NADP(+)  (intracellular)

20. MNXR64037_i, EC 1.1.1.100
   H(+) + a cis,cis-delta9,21-3-oxo-C40:2-[acp] + NADPH ⇌ a cis,cis-delta9,21-3-hydroxyC40:2-[acp] + NADP(+)  (intracellular)
   Genes: MetaCyc_GHP2_3342_MONOMER

21. MNXR23868_i, EC 1.1.1.100
   H(+) + NADPH + a 3-oxo-octanoyl-[acp] ⇌ a (R)-3-hydroxyoctanoyl-[acp] + NADP(+)  (intracellular)
   Genes: MetaCyc_GHP2_3342_MONOMER

22. MNXR20007_i, EC 4.2.1.59
   H2O + a trans oct-2-enoyl-[acp] ⇌ a (R)-3-hydroxyoctanoyl-[acp]  (intracellular)

23. MNXR24442_i, EC 1.1.1.100
   NADPH + a 3-oxo-behenoyl-[acp] ⇌ NADP(+) + a (R)-3-hydroxybehenoyl-[acp]  (intracellular)
   Genes: MetaCyc_GHP2_3342_MONOMER

24. MNXR24505_i, EC 4.2.1.-
   H2O + a trans-docos-2-enoyl-[acp] ⇌ a (R)-3-hydroxybehenoyl-[acp]  (intracellular)

25. MNXR64011_i, EC 1.1.1.100
   H(+) + a cis,cis-delta13,31-3-oxo-C50:2-[acp] + NADPH ⇌ a cis,cis-delta13,31-3-hydroxy C50:2-[acp] + NADP(+)  (intracellular)
   Genes: MetaCyc_GHP2_3342_MONOMER

26. MNXR24130_i, EC 1.1.1.100
   H(+) + a 3-oxo-cis-Δ5-dodecenoyl-[acp] + NADPH ⇌ a 3R-hydroxy cis Δ5-dodecenoyl-[acp] + NADP(+)  (intracellular)
   Genes: MetaCyc_GHP2_3342_MONOMER

27. MNXR24131_i, EC 4.2.1.59
   a trans-Δ3-cis-Δ5-dodecenoyl-[acp] + H2O ⇌ a 3R-hydroxy cis Δ5-dodecenoyl-[acp]  (intracellular)
   Genes: MetaCyc_GHP2_1806_MONOMER

28. MNXR23878_i, EC 1.1.1.100
   H(+) + NADPH + a 3-oxo-myristoyl-[acp] ⇌ NADP(+) + an (3R)-3-hydroxymyristoyl-[acp]  (intracellular)
   Genes: MetaCyc_GHP2_3342_MONOMER

29. MNXR23879_i, EC 4.2.1.59
   H2O + a trans tetradec-2-enoyl-[acp] ⇌ an (3R)-3-hydroxymyristoyl-[acp]  (intracellular)

30. MNXR38095_i, EC 2.3.1.129
   UDP-N-acetyl-alpha-D-glucosamine(2-) + an (3R)-3-hydroxymyristoyl-[acp] ⇌ UDP-3-O-[(3R)-3-hydroxytetradecanoyl]-N-acetyl-alpha-D-glucosamine + holo-[acyl-carrier protein]  (intracellular)
   Genes: MetaCyc_GHP2_1807_MONOMER

31. MNXR37201_i, EC 2.3.1.-
   holo-[acyl-carrier protein] + Kdo2-lipid A(6-) ⇌ (KDO)2-(lauroyl)-lipid IVA + a myristoyl-[acp]  (intracellular)
   Genes: MetaCyc_GHP2_362_MONOMER

32. MNXR37885_i, EC 2.3.1.41
   CO(2) + a 3-oxo-palmitoyl-[acp] + holo-[acyl-carrier protein] ⇌ a myristoyl-[acp] + a malonyl-[acp]  (intracellular)

33. MNXR63797_i, EC 2.3.1.41
   H(+) + a myristoyl-[acp] + malonyl-CoA ⇌ CoA + CO(2) + a 3-oxo-palmitoyl-[acp]  (intracellular)
   Genes: MetaCyc_GHP2_1766_MONOMER or MetaCyc_GHP2_1768_MONOMER or MetaCyc_GHP2_3344_MONOMER

34. MNXR23882_i, EC 1.1.1.100
   H(+) + NADPH + a 3-oxo-palmitoyl-[acp] ⇌ an (R)-3-hydroxypalmitoyl-[acp] + NADP(+)  (intracellular)
   Genes: MetaCyc_GHP2_3342_MONOMER

35. MNXR20008_i, EC 4.2.1.59
   H2O + a trans hexadecenoyl-[acp] ⇌ an (R)-3-hydroxypalmitoyl-[acp]  (intracellular)

36. MNXR64052_i, EC 1.1.1.100
   H(+) + a cis-delta7-3-oxo-C26:1-[acp] + NADPH ⇌ a cis-delta7-3-hydroxyC26:1-[acp] + NADP(+)  (intracellular)
   Genes: MetaCyc_GHP2_3342_MONOMER

37. MNXR61626_i, EC 1.1.1.157
   H(+) + NADPH + acetoacetyl-CoA ⇌ (S)-3-hydroxybutanoyl-CoA(4-) + NADP(+)  (intracellular)
   Genes: MetaCyc_GHP2_54_MONOMER or MetaCyc_GHP2_3131_MONOMER or MetaCyc_GHP2_3383_MONOMER or MetaCyc_GHP2_3527_MONOMER or MetaCyc_GHP2_3918_MONOMER

38. MNXR62429_i, EC 1.1.1.35
   H(+) + NADH(2-) + acetoacetyl-CoA ⇌ (S)-3-hydroxybutanoyl-CoA(4-) + NAD(+)  (intracellular)
   Genes: MetaCyc_GHP2_255_MONOMER or MetaCyc_GHP2_2666_MONOMER or MetaCyc_GHP2_3708_MONOMER

39. pyruvate:NAD+ 2-oxidoreductase (CoA-acetylating), EC 1.2.1.-, 1.2.1.51, 1.2.4.1, 1.8.1.4, 2.3.1.12
   CoA + pyruvate + NAD(+) ⇌ NADH(2-) + CO(2) + acetyl-CoA(4-)  (intracellular)
   Genes: Dalk_1477 or Dalk_1731 or Dalk_2579 or MetaCyc_GHP2_3033_MONOMER

40. Acetyl-CoA:carbon-dioxide ligase (ADP-forming), EC 6.4.1.2
   acetyl-CoA(4-) + Carboxybiotin-carboxyl-carrier protein ⇌ malonyl-CoA(5-) + Holo-[carboxylase]  (intracellular)
   Genes: Dalk_2549 or Dalk_2550 or Dalk_2659

41. biotin-carboxyl-carrier-protein:carbon-dioxide ligase (ADP-forming), EC 6.3.4.14
   ATP + bicarbonate + Holo-[carboxylase] ⇌ Carboxybiotin-carboxyl-carrier protein + ADP + phosphate  (intracellular)
   Genes: Dalk_2550 or Dalk_2549 or Dalk_2659

42. Tetrahydrosarcinapterin + Acetyl-CoA <=> 5-Methyl-H4SPT + CoA + CO, EC 2.3.1.-
   5,6,7,8-tetrahydrosarcinapterin + acetyl-CoA(4-) ⇌ 5-methyltetrahydrosarcinapterin(4-) + CoA + carbon monoxide(1+)  (intracellular)
   Genes: Dalk_0679 or Dalk_0682 or Dalk_0680 or Dalk_2379

43. MNXR62710_i, EC 2.1.1.245
   5,6,7,8-tetrahydrosarcinapterin + a [methyl-Co(III) corrinoid Fe-S protein] ⇌ 5-methyltetrahydrosarcinapterin(4-) + a [Co(I) corrinoid Fe-S protein]  (intracellular)
   Genes: MetaCyc_GHP2_685_MONOMER or MetaCyc_GHP2_688_MONOMER

44. MNXR61897_i, EC 2.1.1.-
   2 H(+) + CoA + CO(2) + 2 reduced ferredoxin + 5-methyltetrahydrosarcinapterin(4-) ⇌ 5,6,7,8-tetrahydrosarcinapterin + 2 oxidized ferredoxin + H2O + acetyl-CoA(4-)  (intracellular)
   Genes: MetaCyc_GHP2_685_MONOMER or MetaCyc_GHP2_688_MONOMER

45. R09317, EC 1.2.7.4, 1.2.99.2, 2.3.1.169
   H2O + acetyl-CoA(4-) + corrinoid ⇌ H(+) + CoA + CO(2) + 2 e(-) + Methyl-Co(III) corrinoid protein  (intracellular)
   Genes: Dalk_0681

46. MNXR64198_i
   thioredoxin ⇌ thioredoxin disulfide + 2 e(-)  (intracellular)

47. Reduced ferredoxin:dinitrogen oxidoreductase (ATP-hydrolysing), EC 1.18.6.1
   H2 ⇌ 2 H(+) + 2 e(-)  (intracellular)
   Genes: MetaCyc_GHP2_1582_MONOMER or MetaCyc_GHP2_1639_MONOMER or MetaCyc_GHP2_1640_MONOMER or MetaCyc_GHP2_2294_MONOMER or MetaCyc_GHP2_2805_MONOMER or MetaCyc_GHP2_3095_MONOMER or MetaCyc_GHP2_3300_MONOMER or MetaCyc_GHP2_5030_MONOMER or MetaCyc_GHP2_5128_MONOMER

48. O3-acetyl-L-serine:thiosulfate 2-amino-2-carboxyethyltransferase (reducing, L-cysteine-forming), EC 2.5.1.47, 2.5.1.49, 4.2.99.8
   H(+) + thioredoxin + trioxidosulfanidosulfate(1-) + O-acetyl-L-serine zwitterion ⇌ thioredoxin disulfide + acetate + L-cysteine zwitterion + HSO(3)(-)  (intracellular)
   Genes: Dalk_2651

49. citrate oxaloacetate-lyase (forming acetate from the pro-S carboxymethyl group of citrate), EC 4.1.3.6
   citrate ⇌ acetate + oxaloacetate  (intracellular)
   Genes: Dalk_4974

50. MNXR32316_i, EC 2.1.1.152
   H(+) + S-adenosyl-L-homocysteine + acetate + precorrin-6A ⇌ precorrin-5(8-) + S-adenosyl-L-methionine + H2O  (intracellular)

51. S-adenosyl-L-methionine:uroporphyrinogen-III C-methyltransferase, EC 2.1.1.107
   H(+) + S-adenosyl-L-homocysteine + precorrin-1(8-) ⇌ S-adenosyl-L-methionine + uroporphyrinogen III(8-)  (intracellular)
   Genes: MetaCyc_GHP2_1693_MONOMER or MetaCyc_GHP2_3473_MONOMER

52. MNXR20781_i, EC 1.97.1.-
   S-adenosyl-L-methionine + an inactive ribonucleoside triphosphate reductase ⇌ an active ribonucleoside triphosphate reductase + 5'-deoxyadenosine + L-methionine zwitterion  (intracellular)
   Genes: MetaCyc_GHP2_2335_MONOMER

53. MNXR49040_i, EC 2.8.1.6
   H(+) + biotin + 2 5'-deoxyadenosine + 2 L-methionine zwitterion + an unsulfurated sulfur acceptor ⇌ dethiobiotin(1-) + 2 S-adenosyl-L-methionine + S-sulfanyl-[acceptor]  (intracellular)
   Genes: MetaCyc_GHP2_769_MONOMER

54. S-adenosyl-L-methionine:fluoride adenosyltransferase, EC 2.5.1.63
   5'-deoxy-5'-fluoroadenosine + L-methionine zwitterion ⇌ S-adenosyl-L-methionine + fluoride  (intracellular)
   Genes: MetaCyc_GHP2_3186_MONOMER

55. MNXR6043_i, EC 2.1.1.107
   S-adenosyl-L-homocysteine + precorrin-2(7-) ⇌ S-adenosyl-L-methionine + precorrin-1(8-)  (intracellular)
   Genes: MetaCyc_GHP2_3473_MONOMER

56. MNXR5286_i, EC 2.1.1.107
   H(+) + 2 S-adenosyl-L-homocysteine + precorrin-2(7-) ⇌ 2 S-adenosyl-L-methionine + uroporphyrinogen III(8-)  (intracellular)
   Genes: MetaCyc_GHP2_1693_MONOMER

57. MNXR710_i, EC 2.1.1.163
   H(+) + S-adenosyl-L-homocysteine + menaquinol-8 ⇌ S-adenosyl-L-methionine + 2-demethylmenaquinol-8  (intracellular)
   Genes: MetaCyc_GHP2_4555_MONOMER

58. MNXR55224_i, EC 2.5.1.74
   H(+) + 1,4-dihydroxy-2-naphthoate + all-trans-Octaprenyl diphosphate ⇌ diphosphate(3-) + CO(2) + 2-demethylmenaquinol-8  (intracellular)
   Genes: MetaCyc_GHP2_1417_MONOMER or MetaCyc_GHP2_4553_MONOMER

59. 2-Oxoglutarate dehydrogenase complex, EC 1.2.1.52, 1.2.4.2, 1.8.1.4, 2.3.1.61
   CoA + 2-oxoglutarate + NAD(+) ⇌ NADH(2-) + CO(2) + succinyl-CoA(5-)  (intracellular)
   Genes: Dalk_1627 or Dalk_1628 or Dalk_1629 or Dalk_1630 or Dalk_2230 or Dalk_2231 or Dalk_2232 or Dalk_2233 or Dalk_2711 or Dalk_2712 or Dalk_2713 or Dalk_2714

60. 2-oxoglutarate:[dihydrolipoyllysine-residue succinyltransferase]-lipoyllysine 2-oxidoreductase (decarboxylating, acceptor-succinylating), EC 1.2.4.2
   2 H(+) + 2-oxoglutarate + Enzyme N6-(lipoyl)lysine ⇌ CO(2) + [Dihydrolipoyllysine-residue succinyltransferase] S-succinyldihydrolipoyllysine  (intracellular)
   Genes: Dalk_1627 or Dalk_1628 or Dalk_1629 or Dalk_1630 or Dalk_2230 or Dalk_2231 or Dalk_2232 or Dalk_2233 or Dalk_2711 or Dalk_2712 or Dalk_2713 or Dalk_2714

61. R09094
   H(+) + formate ⇌ CO(2) + H2  (intracellular)
   Genes: Dalk_1854 or Dalk_2597 or Dalk_4343 or MetaCyc_GHP2_4396_MONOMER

62. RXN-13158.c, EC 1.1.1.85
   NAD(+) + (2R,3S)-3-isopropylmalate(2-) ⇌ NADH(2-) + CO(2) + 4-methyl-2-oxopentanoate  (intracellular)
   Genes: Dalk_1240 or MetaCyc_GHP2_1248_MONOMER

63. 4-(phosphonooxy)threonine:NAD oxidoreductase, EC 1.1.1.262
   NADH(2-) + 3-ammonio-2-oxopropyl phosphate(1-) + CO(2) ⇌ 4-(phosphonooxy)-L-threonine + NAD(+)  (intracellular)
   Genes: MetaCyc_GHP2_5359_MONOMER

64. L-Histidinol:NAD+ oxidoreductase, EC 1.1.1.23
   3 H(+) + 2 NADH(2-) + L-histidine zwitterion ⇌ L-histidinol(1+) + H2O + 2 NAD(+)  (intracellular)
   Genes: Dalk_0826 or MetaCyc_GHP2_832_MONOMER

65. MNXR22345_i, EC 1.1.1.35
   H(+) + NADH(2-) + 3-[(3aS,4S,5R,7aS)-5-hydroxy-7a-methyl-1-oxo-octahydro-1H-inden-4-yl]-3-oxopropanoyl-CoA ⇌ NAD(+) + 3-[(3aS,4S,5R,7aS)-5-hydroxy-7a-methyl-1-oxo-octahydro-1H-inden-4-yl]-3-hydroxypropanoyl-CoA  (intracellular)
   Genes: MetaCyc_GHP2_54_MONOMER or MetaCyc_GHP2_255_MONOMER or MetaCyc_GHP2_2666_MONOMER or MetaCyc_GHP2_3131_MONOMER or MetaCyc_GHP2_3383_MONOMER or MetaCyc_GHP2_3527_MONOMER or MetaCyc_GHP2_3708_MONOMER or MetaCyc_GHP2_3918_MONOMER

66. MNXR22344_i, EC 4.2.1.-
   H2O + (2E)-3-[(3aS,4S,5R,7aS)-5-hydroxy-7a-methyl-1-oxo-octahydro-1H-inden-4-yl]prop-2-enoyl-CoA ⇌ 3-[(3aS,4S,5R,7aS)-5-hydroxy-7a-methyl-1-oxo-octahydro-1H-inden-4-yl]-3-hydroxypropanoyl-CoA  (intracellular)

67. MNXR21331_i, EC 1.1.1.35
   H(+) + NADH(2-) + 4-hydroxybenzoyl-acetyl-CoA ⇌ 3-(4-hydroxyphenyl)-3-hydroxy-propionyl-CoA + NAD(+)  (intracellular)
   Genes: MetaCyc_GHP2_54_MONOMER or MetaCyc_GHP2_255_MONOMER or MetaCyc_GHP2_2666_MONOMER or MetaCyc_GHP2_3131_MONOMER or MetaCyc_GHP2_3383_MONOMER or MetaCyc_GHP2_3527_MONOMER or MetaCyc_GHP2_3708_MONOMER or MetaCyc_GHP2_3918_MONOMER

68. MNXR21330_i, EC 4.2.1.17
   H2O + 4-coumaroyl-CoA ⇌ 3-(4-hydroxyphenyl)-3-hydroxy-propionyl-CoA  (intracellular)
   Genes: MetaCyc_GHP2_59_MONOMER or MetaCyc_GHP2_124_MONOMER or MetaCyc_GHP2_150_MONOMER or MetaCyc_GHP2_777_MONOMER or MetaCyc_GHP2_784_MONOMER or MetaCyc_GHP2_815_MONOMER or MetaCyc_GHP2_878_MONOMER or MetaCyc_GHP2_962_MONOMER or MetaCyc_GHP2_1038_MONOMER or MetaCyc_GHP2_1302_MONOMER or MetaCyc_GHP2_1304_MONOMER or MetaCyc_GHP2_1731_MONOMER or MetaCyc_GHP2_1752_MONOMER or MetaCyc_GHP2_1755_MONOMER or MetaCyc_GHP2_2073_MONOMER or MetaCyc_GHP2_2087_MONOMER or MetaCyc_GHP2_2090_MONOMER or MetaCyc_GHP2_2095_MONOMER or MetaCyc_GHP2_2177_MONOMER or MetaCyc_GHP2_2216_MONOMER or MetaCyc_GHP2_2498_MONOMER or MetaCyc_GHP2_2667_MONOMER or MetaCyc_GHP2_2722_MONOMER or MetaCyc_GHP2_3202_MONOMER or MetaCyc_GHP2_3254_MONOMER or MetaCyc_GHP2_3382_MONOMER or MetaCyc_GHP2_3389_MONOMER or MetaCyc_GHP2_3400_MONOMER or MetaCyc_GHP2_3526_MONOMER or MetaCyc_GHP2_3817_MONOMER or MetaCyc_GHP2_3824_MONOMER or MetaCyc_GHP2_3843_MONOMER or MetaCyc_GHP2_4146_MONOMER or MetaCyc_GHP2_4755_MONOMER or MetaCyc_GHP2_5316_MONOMER

69. MNXR61936_i, EC 1.3.1.76
   2 H(+) + NADH(2-) + sirohydrochlorin ⇌ H(+) + precorrin-2(7-) + NAD(+)  (intracellular)
   Genes: MetaCyc_GHP2_3473_MONOMER

70. MNXR63613_i, EC 4.99.1.3
   4 H(+) + cobalt-precorrin-2 ⇌ precorrin-2(7-) + Co(2+)  (intracellular)
   Genes: MetaCyc_GHP2_445_MONOMER or MetaCyc_GHP2_3048_MONOMER or MetaCyc_GHP2_4121_MONOMER

71. MNXR4115_i, EC 2.1.1.130
   H(+) + precorrin-3A(7-) + S-adenosyl-L-homocysteine ⇌ S-adenosyl-L-methionine + precorrin-2(7-)  (intracellular)
   Genes: MetaCyc_GHP2_451_MONOMER

72. MNXR9219_i, EC 2.1.1.196
   2 H(+) + S-adenosyl-L-methionine + cobalt-precorrin-7 ⇌ CO(2) + S-adenosyl-L-homocysteine + cobalt-precorrin-8x  (intracellular)
   Genes: MetaCyc_GHP2_454_MONOMER

73. MNXR37818_i
   cobalt-precorrin-8x ⇌ cobyrinate  (intracellular)
   Genes: MetaCyc_GHP2_450_MONOMER

74. MNXR63614_i, EC 6.3.5.11
   2 H2O + 2 ATP + 2 L-glutamine zwitterion + cobyrinate ⇌ 3 H(+) + 2 ADP + 2 L-glutamate + 2 phosphate + cob(II)yrinic acid a,c diamide(4-)  (intracellular)
   Genes: MetaCyc_GHP2_449_MONOMER or MetaCyc_GHP2_511_MONOMER or MetaCyc_GHP2_1007_MONOMER or MetaCyc_GHP2_1108_MONOMER or MetaCyc_GHP2_2288_MONOMER or MetaCyc_GHP2_2289_MONOMER or MetaCyc_GHP2_2388_MONOMER or MetaCyc_GHP2_3259_MONOMER or MetaCyc_GHP2_3639_MONOMER or MetaCyc_GHP2_3766_MONOMER or MetaCyc_GHP2_4351_MONOMER or MetaCyc_GHP2_4424_MONOMER or MetaCyc_GHP2_5202_MONOMER

75. MNXR62101_i, EC 1.16.8.1
   3 H(+) + flavin mononucleotide + 2 cob(I)yrinate a,c-diamide ⇌ FMNH2 + 2 cob(II)yrinic acid a,c diamide(4-)  (intracellular)

76. MNXR23444_i, EC 1.14.99.40
   H(+) + NADH(2-) + FMNH2 + dioxygen ⇌ 5,6-dimethylbenzimidazole + D-erythrose 4-phosphate(2-) + unknown + NAD(+)  (intracellular)

77. MNXR62629_i, EC 1.1.1.35
   H(+) + NADH(2-) + 3-oxohexanoyl-CoA ⇌ (S)-3-hydroxyhexanoyl-CoA + NAD(+)  (intracellular)
   Genes: MetaCyc_GHP2_255_MONOMER or MetaCyc_GHP2_2666_MONOMER or MetaCyc_GHP2_3708_MONOMER

78. MNXR62610_i, EC 1.1.1.35
   H(+) + NADH(2-) + 3-oxodecanoyl-CoA ⇌ (S)-3-hydroxydecanoyl-CoA + NAD(+)  (intracellular)
   Genes: MetaCyc_GHP2_255_MONOMER or MetaCyc_GHP2_2666_MONOMER or MetaCyc_GHP2_3708_MONOMER

79. fluoroacetaldehyde:NAD+ oxidoreductase, EC 1.2.1.69
   H2O + fluoroacetaldehyde + NAD(+) ⇌ 2 H(+) + NADH(2-) + fluoroacetate  (intracellular)

80. hydrogen:NAD+, ferredoxin oxidoreductase, EC 1.12.1.4
   5 H(+) + NADH(2-) + 2 reduced ferredoxin ⇌ 2 oxidized ferredoxin + NAD(+) + 2 H2  (intracellular)
   Genes: MetaCyc_GHP2_2300_MONOMER

81. hydrogen:ferredoxin oxidoreductase, EC 1.12.7.2, 1.12.99.-
   2 H(+) + reduced ferredoxin ⇌ oxidized ferredoxin + H2  (intracellular)
   Genes: Dalk_4965 or Dalk_4962 or Dalk_4963 or MetaCyc_GHP2_2300_MONOMER

82. ferredoxin:thioredoxin disulfide oxidoreductase, EC 1.8.7.2
   thioredoxin + 2 oxidized ferredoxin ⇌ thioredoxin disulfide + 2 reduced ferredoxin  (intracellular)
   Genes: MetaCyc_GHP2_2955_MONOMER

83. MNXR61945_i
   an oxidized nitrogenase-reductase + 8 reduced ferredoxin ⇌ a reduced nitrogenase-reductase + 8 oxidized ferredoxin  (intracellular)
   Genes: MetaCyc_GHP2_1537_MONOMER

84. MNXR20351_i
   an oxidized nitrogenase + a reduced nitrogenase-reductase + 16 ATP ⇌ an oxidized nitrogenase-reductase + a reduced nitrogenase + 16 ADP + 16 phosphate  (intracellular)
   Genes: MetaCyc_GHP2_1537_MONOMER

85. MNXR62035_i
   8 H(+) + a reduced nitrogenase + dinitrogen ⇌ an oxidized nitrogenase + 2 NH4(+) + H2  (intracellular)
   Genes: MetaCyc_GHP2_1537_MONOMER

86. Hydrogen:NAD+ oxidoreductase, EC 1.12.1.2, 1.8.1.15
   H(+) + NADH(2-) ⇌ NAD(+) + H2  (intracellular)
   Genes: MetaCyc_GHP2_2300_MONOMER

87. hydrogen:NADP+ oxidoreductase, EC 1.12.1.2, 1.12.1.3
   H(+) + NADPH ⇌ NADP(+) + H2  (intracellular)
   Genes: MetaCyc_GHP2_2300_MONOMER

88. MNXR62576_i
   2 H(+) + a reduced hydrogenase 3 ⇌ an oxidized hydrogenase 3 + H2  (intracellular)
   Genes: MetaCyc_GHP2_2300_MONOMER

89. MNXR22038_i
   H(+) + a reduced hydrogenase 3 + CO(2) ⇌ an oxidized hydrogenase 3 + formate  (intracellular)
   Genes: MetaCyc_GHP2_1871_MONOMER or MetaCyc_GHP2_2233_MONOMER or MetaCyc_GHP2_2623_MONOMER or MetaCyc_GHP2_4396_MONOMER

90. formate:acceptor oxidoreductase, EC 1.1.99.33
   H(+) + formate + an oxidized electron acceptor ⇌ CO(2) + AH2  (intracellular)
   Genes: MetaCyc_GHP2_1871_MONOMER or MetaCyc_GHP2_2233_MONOMER or MetaCyc_GHP2_2623_MONOMER or MetaCyc_GHP2_4396_MONOMER

91. MNXR63289_i
   H(+) + 2-acetyllactate + an oxidized electron acceptor ⇌ CO(2) + butane-2,3-dione + AH2  (intracellular)

92. AMP,sulfite:acceptor oxidoreductase (adenosine-5'-phosphosulfate-forming), EC 1.8.99.2
   2 H(+) + AMP + HSO(3)(-) + an oxidized electron acceptor ⇌ AH2 + adenosine 5'-phosphosulfate  (intracellular)
   Genes: MetaCyc_GHP2_1584_MONOMER or MetaCyc_GHP2_1585_MONOMER

93. NADH:acceptor oxidoreductase, EC 1.6.99.3, 1.6.99.5
   H(+) + NADH(2-) + an oxidized electron acceptor ⇌ AH2 + NAD(+)  (intracellular)
   Genes: MetaCyc_GHP2_2296_MONOMER or MetaCyc_GHP2_4986_MONOMER or MetaCyc_GHP2_4987_MONOMER or MetaCyc_GHP2_5154_MONOMER

94. donor:hydrogen-peroxide oxidoreductase, EC 1.11.1.16, 1.11.1.21, 1.11.1.7
   2 H2O + an oxidized electron acceptor ⇌ hydrogen peroxide + AH2  (intracellular)
   Genes: MetaCyc_GHP2_5096_MONOMER

95. NADPH:acceptor oxidoreductase, EC 1.6.99.1, 1.6.99.6
   H(+) + NADPH + an oxidized electron acceptor ⇌ AH2 + NADP(+)  (intracellular)
   Genes: MetaCyc_GHP2_853_MONOMER or MetaCyc_GHP2_1130_MONOMER

96. MNXR63676_i
   AH2 + benzoylsuccinyl-CoA ⇌ 2-carboxymethyl-3-hydroxyphenylpropionyl-CoA + an oxidized electron acceptor  (intracellular)
   Genes: MetaCyc_GHP2_255_MONOMER or MetaCyc_GHP2_2666_MONOMER or MetaCyc_GHP2_3708_MONOMER

97. MNXR63485_i, EC 1.97.1.3
   AH2 + poly(sulfide) macromolecule ⇌ poly(sulfide) macromolecule + hydrogen sulfide + an oxidized electron acceptor  (intracellular)
   Genes: MetaCyc_GHP2_615_MONOMER or MetaCyc_GHP2_1278_MONOMER or MetaCyc_GHP2_1836_MONOMER or MetaCyc_GHP2_1873_MONOMER

98. MNXR37787_i
   H(+) + poly(sulfide) macromolecule ⇌ elemental sulfur + hydrogen sulfide  (intracellular)

99. MNXR24790_i
   elemental sulfur + glutathione ⇌ S-sulfanylglutathionate(1-)  (intracellular)

100. MNXR23095_i
   glutathione + intracellular S0 ⇌ S-sulfanylglutathionate(1-)  (intracellular)

101. MNXR37333_i
   2 H(+) + 2 S-sulfanylglutathionate(1-) ⇌ bisorganyltrisulfane + hydrogen sulfide  (intracellular)

102. MNXR37478_i
   a DsrC protein with an intramolecular disulfide bond + hydrogen sulfide ⇌ [DsrC] persulfide  (intracellular)

103. MNXR21811_i, EC 1.8.99.1
   3 H2O + [DsrC] persulfide ⇌ HSO(3)(-) + a DsrC protein with an intramolecular disulfide bond  (intracellular)
   Genes: MetaCyc_GHP2_4352_MONOMER

104. MNXR21792_i
   a DsrC protein with an intramolecular disulfide bond ⇌ a DsrC sulfur carrier protein  (intracellular)

105. MNXR21790_i, EC 1.8.99.1
   3 H2O + [DsrC] persulfide ⇌ HSO(3)(-) + a DsrC sulfur carrier protein  (intracellular)
   Genes: MetaCyc_GHP2_4352_MONOMER

106. MNXR21810_i
   a DsrEFH complex + [DsrC] persulfide ⇌ [DsrEFH complex] persulfide + a DsrC sulfur carrier protein  (intracellular)

107. MNXR37480_i
   a DsrEFH complex + a perthiol ⇌ [DsrEFH complex] persulfide + holo-[acyl-carrier protein]  (intracellular)

108. MNXR61508_i, EC 2.3.1.41
   CO(2) + a 3-oxoacyl-[acp] + holo-[acyl-carrier protein] ⇌ a malonyl-[acp] + acyl-[acyl-carrier protein]  (intracellular)
   Genes: MetaCyc_GHP2_1766_MONOMER or MetaCyc_GHP2_1768_MONOMER or MetaCyc_GHP2_3344_MONOMER

109. MNXR19386_i, EC 2.3.1.180
   CoA + CO(2) + an acetoacetyl-[acp] ⇌ acetyl-CoA(4-) + a malonyl-[acp]  (intracellular)
   Genes: MetaCyc_GHP2_852_MONOMER

110. MNXR64038_i, EC 2.3.1.41
   a cis-docos-3-enoyl-[acp] + a malonyl-[acp] ⇌ a cis-delta5-3-oxo-C24:1-[acp] + CO(2) + holo-[acyl-carrier protein]  (intracellular)

111. MNXR64080_i, EC 1.1.1.100
   H(+) + a cis-delta5-3-oxo-C24:1-[acp] + NADPH ⇌ a cis-delta5-3-hydroxyC24:1-[acp] + NADP(+)  (intracellular)

112. MNXR64073_i, EC 1.1.1.100
   H(+) + a cis,cis-delta9,27-3-oxo-C46:2-[acp] + NADPH ⇌ a cis,cis-delta9,27-3-hydroxyC46:2-[acp] + NADP(+)  (intracellular)
   Genes: MetaCyc_GHP2_3342_MONOMER

113. MNXR64065_i, EC 1.1.1.100
   H(+) + a cis,cis-delta15,27-3-oxo-C46:2-[acp] + NADPH ⇌ a cis,cis-delta15,27-3-hydroxyC46:2-[acp] + NADP(+)  (intracellular)
   Genes: MetaCyc_GHP2_3342_MONOMER

114. MNXR63284_i, EC 1.1.1.36
   H(+) + NADPH + acetoacetyl-CoA ⇌ (R)-3-hydroxybutanoyl-CoA(4-) + NADP(+)  (intracellular)
   Genes: MetaCyc_GHP2_54_MONOMER or MetaCyc_GHP2_3131_MONOMER or MetaCyc_GHP2_3383_MONOMER or MetaCyc_GHP2_3527_MONOMER or MetaCyc_GHP2_3918_MONOMER

115. MNXR64059_i, EC 1.1.1.100
   H(+) + a cis,cis-delta19,37-3-oxo-C56:2-[acp] + NADPH ⇌ a cis,cis-delta19,37-3-hydroxy-C56:2-[acp] + NADP(+)  (intracellular)
   Genes: MetaCyc_GHP2_3342_MONOMER

116. MNXR64051_i, EC 1.1.1.100
   H(+) + a cis-delta15-3-oxo-C34:1-[acp] + NADPH ⇌ a cis-delta15-3-hydroxyC34:1-[acp] + NADP(+)  (intracellular)
   Genes: MetaCyc_GHP2_3342_MONOMER

117. MNXR64039_i, EC 1.1.1.100
   H(+) + a cis-delta13-3-oxo-C32:1-[acp] + NADPH ⇌ a cis-delta13-3-hydroxyC32:1-[acp] + NADP(+)  (intracellular)
   Genes: MetaCyc_GHP2_3342_MONOMER

118. MNXR23888_i, EC 1.1.1.100
   H(+) + a 3-oxo-petroslinoyl-[acp] + NADPH ⇌ a (R)-3-hydroxypetroselinoyl-[acp] + NADP(+)  (intracellular)
   Genes: MetaCyc_GHP2_3342_MONOMER

119. MNXR23889_i, EC 4.2.1.-
   a petrosel-2-enoyl-[acp] + H2O ⇌ a (R)-3-hydroxypetroselinoyl-[acp]  (intracellular)

120. MNXR21506_i, EC 1.1.1.100
   H(+) + a 3-oxo-glutaryl-[acp] methyl ester + NADPH ⇌ a 3R-hydroxyglutaryl-[acp] methyl ester + NADP(+)  (intracellular)
   Genes: MetaCyc_GHP2_3342_MONOMER

121. MNXR64079_i, EC 1.1.1.100
   H(+) + a cis,cis-delta17,29-3-oxo-C48:2-[acp] + NADPH ⇌ a cis,cis-delta17,29-3-hydroxyC48:2-[acp] + NADP(+)  (intracellular)
   Genes: MetaCyc_GHP2_3342_MONOMER

122. MNXR64035_i, EC 1.1.1.100
   H(+) + a cis-delta9-3-oxo-C28:1-[acp] + NADPH ⇌ a cis-delta9-3-hydroxyC28:1-[acp] + NADP(+)  (intracellular)
   Genes: MetaCyc_GHP2_3342_MONOMER

123. MNXR64021_i, EC 1.1.1.100
   H(+) + a cis-delta11-3-oxo-C30:1-[acp] + NADPH ⇌ a cis-delta11-3-hydroxyC30:1-[acp] + NADP(+)  (intracellular)
   Genes: MetaCyc_GHP2_3342_MONOMER

124. MNXR64043_i, EC 1.1.1.100
   H(+) + a cis-delta21-3-oxo-C40:1-[acp] + NADPH ⇌ a cis-delta21-3-hydroxyC40:1-[acp] + NADP(+)  (intracellular)
   Genes: MetaCyc_GHP2_3342_MONOMER

125. MNXR64012_i, EC 1.1.1.100
   H(+) + a cis-delta19-3-oxo-C38:1-[acp] + NADPH ⇌ a cis-delta19-3-hydroxyC38:1-[acp] + NADP(+)  (intracellular)
   Genes: MetaCyc_GHP2_3342_MONOMER

126. MNXR64031_i, EC 1.1.1.100
   H(+) + a cis,cis-delta13,25-3-oxo-C44:2-[acp] + NADPH ⇌ a cis,cis-delta13,25-3-hydroxyC44:2-[acp] + NADP(+)  (intracellular)
   Genes: MetaCyc_GHP2_3342_MONOMER

127. MNXR23892_i, EC 1.1.1.100
   H(+) + a 3-oxo-cis-vaccenoyl-[acp] + NADPH ⇌ a (R)-3-hydroxy-cis-vaccenoyl-[acp] + NADP(+)  (intracellular)
   Genes: MetaCyc_GHP2_3342_MONOMER

128. MNXR23893_i, EC 4.2.1.59
   a (R)-3-hydroxy-cis-vaccenoyl-[acp] ⇌ a cis-vaccen-2-enoyl-[acp] + H2O  (intracellular)

129. MNXR23894_i
   H(+) + a cis-vaccen-2-enoyl-[acp] + NADPH ⇌ a cis-vaccenoyl-[acp] + NADP(+)  (intracellular)

130. MNXR37890_i, EC 3.1.2.14
   H(+) + cis-vaccenate + holo-[acyl-carrier protein] ⇌ a cis-vaccenoyl-[acp] + H2O  (intracellular)

131. MNXR20965_i, EC 1.1.1.100
   H(+) + a 3-oxo-cis-Δ7-tetradecenoyl-[acp] + NADPH ⇌ a 3R-hydroxy cis Δ7-tetradecenoyl-[acp] + NADP(+)  (intracellular)
   Genes: MetaCyc_GHP2_3342_MONOMER

132. MNXR20966_i, EC 4.2.1.59
   a 3R-hydroxy cis Δ7-tetradecenoyl-[acp] ⇌ a trans-Δ3-cis-Δ7-tetradecenoyl-[acp] + H2O  (intracellular)

133. MNXR20967_i, EC 1.3.1.10
   H(+) + a trans-Δ3-cis-Δ7-tetradecenoyl-[acp] + NADPH ⇌ a cis-Δ7-tetradecenoyl-[acp] + NADP(+)  (intracellular)